MapMan bin: Cell cycle organisation > organelle division > plastid division > FtsZ ring placement > MinD-interacting factor (MCD1)
Species: Schrenkiella parvula
Database: MapMan bin assignment (PLAZA 5.0)
Identifier: 13.6.1.2.2
Parent bin: Cell cycle organisation > organelle division > plastid division > FtsZ ring placement

Genes assigned to this bin (1):
- Sp1g18530
